Organism: Urechidicola croceus LPB0138, genome GCF_001761325.1 (Bacteroidota); 1 of 1 orthologous groups of one pathway present.

- Eda, 2-keto-3-deoxy-6-phosphogluconate aldolase (COG0800; EC 4.1.2.14): LPB138_RS07715 (WP_070236715.1, 225 aa)
  2-dehydro-3-deoxy-6-phospho-D-gluconate = D-glyceraldehyde 3-phosphate + pyruvate

Pathway or system: Entner-Doudoroff pathway.
